Pathway: Selenocompound metabolism - Priestia filamentosa
KEGG pathway beo00450
Organism: Priestia filamentosa (Prokaryotes > Bacteria > Bacilli > Priestia)
Projected from a reference pathway through KEGG orthologs, so not all of it need apply to this organism.
Class: Metabolism > Metabolism of other amino acids

Reactions
* L-Selenocysteine => L-Alanine + Hydrogen selenide. L-Selenocysteine + Reduced acceptor <=> Hydrogen selenide + L-Alanine + Acceptor (R03599, EC 4.4.1.16). Catalysed by cysteine desulfurase / selenocysteine lyase: BEH_22350.
* L-Seryl-tRNA(Sec) + Selenophosphoric acid => L-Selenocysteinyl-tRNA(Sec). L-Seryl-tRNA(Sec) + Selenophosphoric acid <=> L-Selenocysteinyl-tRNA(Sec) + Orthophosphate (R08219, EC 2.9.1.1). Catalysed by L-seryl-tRNA(Ser) seleniumtransferase: BEH_04050.
* Selenate => Adenylyl selenate. ATP + Selenate <=> Diphosphate + Adenylyl selenate (R04929, EC 2.7.7.4). Catalysed by sulfate adenylyltransferase: BEH_22035.
* L-Selenocysteine => L-Selenocystathionine. O-Phosphorylhomoserine + L-Selenocysteine <=> L-Selenocystathionine + Orthophosphate (R04944, EC 2.5.1.48). Catalysed by cystathionine gamma-synthase: BEH_05525.
* L-Selenocystathionine => Selenohomocysteine. L-Selenocystathionine + H2O <=> Selenohomocysteine + Ammonia + Pyruvate (R04941, EC 4.4.1.13). Catalysed by cysteine-S-conjugate beta-lyase: BEH_05530; cysteine-S-conjugate beta-lyase: BEH_22160.
* Selenohomocysteine => L-Selenomethionine. Selenohomocysteine + 5-Methyltetrahydropteroyltri-L-glutamate <=> L-Selenomethionine + Tetrahydropteroyltri-L-glutamate (R09365, EC 2.1.1.13, 2.1.1.14). Catalysed by 5-methyltetrahydrofolate--homocysteine methyltransferase: BEH_04985; 5-methyltetrahydropteroyltriglutamate--homocysteine methyltransferase: BEH_16870; methionine synthase / methylenetetrahydrofolate reductase (NADH): BEH_04990.
* L-Selenomethionine => Methaneselenol. L-Selenomethionine + H2O <=> Methaneselenol + Ammonia + 2-Oxobutanoate (R04770, EC 4.4.1.11). Catalysed by methionine-gamma-lyase: BEH_02565.
* L-Selenomethionine => Selenomethionyl-tRNA(Met). ATP + L-Selenomethionine + tRNA(Met) <=> AMP + Diphosphate + Selenomethionyl-tRNA(Met) (R04773, EC 6.1.1.10). Catalysed by methionyl-tRNA synthetase: BEH_00300.
* L-Selenocysteine => L-Selenocystathionine. O-Succinyl-L-homoserine + L-Selenocysteine <=> L-Selenocystathionine + Succinate (R04946, EC 2.5.1.48). Catalysed by cystathionine gamma-synthase: BEH_05525.
* Selenite => Hydrogen selenide. Hydrogen selenide + 3 NADP+ + 3 H2O <=> Selenite + 3 NADPH + 5 H+ (R03596, EC 1.8.1.9). Catalysed by thioredoxin reductase (NADPH): BEH_09260, BEH_22775.
* Methylselenic acid => Methaneselenol. 2 NADPH + 2 H+ + Methylselenic acid <=> 2 NADP+ + 2 H2O + Methaneselenol (R09372, EC 1.8.1.9). Catalysed by thioredoxin reductase (NADPH): BEH_09260, BEH_22775.
